Peptide metabolism in Raoultella planticola ATCC 33531
Subsystem of AGORA2 Raoultella planticola ATCC 33531, a genome-scale metabolic model of Raoultella planticola ATCC 33531, version 2.01. It holds 18 reactions and 7 genes.

- L-alanyl-L-aspartate + H2O ⇌ L-alanine + L-aspartate in the cytosol. Hydrolysis of L-alanyl-L-aspartate (EC 3.4.11.23), encoded by (g.242501.CDS.1218 or g.242501.CDS.34) or g.242501.CDS.241 or g.242501.CDS.4627 or g.242501.CDS.5055 or g.242501.CDS.4280 or g.242501.CDS.2397 or g.242501.CDS.4280. MetaNetX MNXR63966.
- L-alanyl-L-glutamine + H2O ⇌ L-alanine + L-glutamine in the cytosol. Hydrolysis of L-alanyl-L-glutamine (EC 3.4.11.23), encoded by (g.242501.CDS.34 or g.242501.CDS.1218) or g.242501.CDS.241 or g.242501.CDS.4627 or g.242501.CDS.5055 or g.242501.CDS.4280 or g.242501.CDS.2397 or g.242501.CDS.4280. MetaNetX MNXR63967.
- L-alanyl-L-glutamate + H2O ⇌ L-alanine + L-glutamate in the cytosol. Hydrolysis of L-alanyl-L-glutamate (EC 3.4.11.23), encoded by (g.242501.CDS.34 or g.242501.CDS.1218) or g.242501.CDS.241 or g.242501.CDS.4627 or g.242501.CDS.5055 or g.242501.CDS.4280 or g.242501.CDS.2397 or g.242501.CDS.4280. MetaNetX MNXR46338.
- L-alanylglycine + H2O ⇌ L-alanine + Glycine in the cytosol. Hydrolysis of L-alanylglycine (EC 3.4.11.23), encoded by (g.242501.CDS.34 or g.242501.CDS.1218) or g.242501.CDS.241 or g.242501.CDS.4627 or g.242501.CDS.5055 or g.242501.CDS.4280 or g.242501.CDS.2397 or g.242501.CDS.4280. MetaNetX MNXR63968.
- L-alanyl-L-histidine + H2O ⇌ L-alanine + L-histidine in the cytosol. Hydrolysis of L-alanyl-L-histidine (EC 3.4.11.23), encoded by (g.242501.CDS.34 or g.242501.CDS.1218) or g.242501.CDS.241 or g.242501.CDS.4627 or g.242501.CDS.5055 or g.242501.CDS.4280 or g.242501.CDS.2397 or g.242501.CDS.4280. MetaNetX MNXR63969.
- L-alanyl-L-leucine + H2O ⇌ L-alanine + L-leucine in the cytosol. Hydrolysis of L-alanyl-L-leucine (EC 3.4.11.23), encoded by (g.242501.CDS.1218 or g.242501.CDS.34) or g.242501.CDS.241 or g.242501.CDS.4627 or g.242501.CDS.5055 or g.242501.CDS.4280 or g.242501.CDS.2397 or g.242501.CDS.4280. MetaNetX MNXR14387.
- L-alanyl-L-threonine + H2O ⇌ L-alanine + L-threonine in the cytosol. Hydrolysis of L-alanyl-L-threonine (EC 3.4.11.23), encoded by (g.242501.CDS.34 or g.242501.CDS.1218) or g.242501.CDS.241 or g.242501.CDS.4627 or g.242501.CDS.5055 or g.242501.CDS.4280 or g.242501.CDS.2397 or g.242501.CDS.4280. MetaNetX MNXR80879.
- H2O + L-methionyl-L-alanine ⇌ L-alanine + L-methionine in the cytosol. Hydrolysis of L-methionyl-L-alanine (EC 3.4.11.23), encoded by (g.242501.CDS.1218 or g.242501.CDS.34) or g.242501.CDS.241 or g.242501.CDS.4627 or g.242501.CDS.5055 or g.242501.CDS.4280 or g.242501.CDS.2397 or g.242501.CDS.4280. MetaNetX MNXR80876.
- Glycyl-L-methionine + H2O ⇌ Glycine + L-methionine in the cytosol. Hydrolysis of Glycyl-L-methionine (EC 3.4.11.23), encoded by (g.242501.CDS.34 or g.242501.CDS.1218) or g.242501.CDS.241 or g.242501.CDS.4627 or g.242501.CDS.5055 or g.242501.CDS.4280 or g.242501.CDS.2397 or g.242501.CDS.4280. MetaNetX MNXR63965.
- Glycyl-L-asparagine + H2O ⇌ L-asparagine + Glycine in the cytosol. Hydrolysis of Glycyl-L-asparagine (EC 3.4.11.23), encoded by (g.242501.CDS.34 or g.242501.CDS.1218) or g.242501.CDS.241 or g.242501.CDS.4627 or g.242501.CDS.5055 or g.242501.CDS.4280 or g.242501.CDS.2397 or g.242501.CDS.4280. MetaNetX MNXR63971.
- Glycyl-L-aspartate + H2O ⇌ L-aspartate + Glycine in the cytosol. Hydrolysis of Glycyl-L-aspartate (EC 3.4.11.23), encoded by (g.242501.CDS.1218 or g.242501.CDS.34) or g.242501.CDS.241 or g.242501.CDS.4627 or g.242501.CDS.5055 or g.242501.CDS.4280 or g.242501.CDS.2397 or g.242501.CDS.4280. MetaNetX MNXR63975.
- Glycyl-L-glutamine + H2O ⇌ L-glutamine + Glycine in the cytosol. Hydrolysis of Glycyl-L-glutamine (EC 3.4.11.23), encoded by (g.242501.CDS.34 or g.242501.CDS.1218) or g.242501.CDS.241 or g.242501.CDS.4627 or g.242501.CDS.5055 or g.242501.CDS.4280 or g.242501.CDS.2397 or g.242501.CDS.4280. MetaNetX MNXR63972.
- Glycyl-L-glutamate + H2O ⇌ L-glutamate + Glycine in the cytosol. Hydrolysis of Glycyl-L-glutamate (EC 3.4.11.23), encoded by (g.242501.CDS.34 or g.242501.CDS.1218) or g.242501.CDS.241 or g.242501.CDS.4627 or g.242501.CDS.5055 or g.242501.CDS.4280 or g.242501.CDS.2397 or g.242501.CDS.4280. MetaNetX MNXR63973.
- Glycylleucine + H2O ⇌ Glycine + L-leucine in the cytosol. Hydrolysis of Glycylleucine (EC 3.4.11.2), encoded by (g.242501.CDS.1218 or g.242501.CDS.34) or g.242501.CDS.241 or g.242501.CDS.4627 or g.242501.CDS.5055 or g.242501.CDS.4280 or g.242501.CDS.2397 or g.242501.CDS.4280. MetaNetX MNXR100349.
- Glycylphenylalanine + H2O ⇌ Glycine + L-phenylalanine in the cytosol. Hydrolysis of Glycylphenylalanine (EC 3.4.11.2), encoded by (g.242501.CDS.34 or g.242501.CDS.1218) or g.242501.CDS.241 or g.242501.CDS.4627 or g.242501.CDS.5055 or g.242501.CDS.4280 or g.242501.CDS.2397 or g.242501.CDS.4280. MetaNetX MNXR100357.
- Glycylproline + H2O ⇌ Glycine + L-proline in the cytosol. Hydrolysis of Prolylglycine (EC 3.4.13.18), encoded by (g.242501.CDS.34 or g.242501.CDS.1218) or g.242501.CDS.241 or g.242501.CDS.4627 or g.242501.CDS.5055 or g.242501.CDS.4280 or g.242501.CDS.2397 or g.242501.CDS.4280. MetaNetX MNXR100360.
- Glycyl-L-tyrosine + H2O ⇌ Glycine + L-tyrosine in the cytosol. Hydrolysis of Glycyl-L-tyrosine (EC 3.4.11.23), encoded by (g.242501.CDS.34 or g.242501.CDS.1218) or g.242501.CDS.241 or g.242501.CDS.4627 or g.242501.CDS.5055 or g.242501.CDS.4280 or g.242501.CDS.2397 or g.242501.CDS.4280. MetaNetX MNXR29607.
- Gly-Cys + H2O → L-cysteine + Glycine in the cytosol. Gly-Cys aminopeptidase, encoded by (g.242501.CDS.34 or g.242501.CDS.1218) or g.242501.CDS.241 or g.242501.CDS.4627 or g.242501.CDS.5055 or g.242501.CDS.4280 or g.242501.CDS.2397 or g.242501.CDS.4280. MetaNetX MNXR29604.

Genes: g.242501.CDS.1218, g.242501.CDS.34, g.242501.CDS.241, g.242501.CDS.4627, g.242501.CDS.5055, g.242501.CDS.4280, g.242501.CDS.2397